Isoflavonoid biosynthesis - Lathyrus oleraceus (garden pea)
KEGG pathway psat00943
Organism: Lathyrus oleraceus (garden pea) (Eukaryotes > Plants > Eudicots > Pea family)
The steps and any description are KEGG's general ones. This genome's genes are matched to them by orthology.
Class: Metabolism > Biosynthesis of other secondary metabolites

Isoflavonoids are biologically active compounds, such as phytoestrogens, produced by pea family plants. While flavonoids (in the narrow sense) have the 2-phenylchromen-4-one backbone, isoflavonoids have the 3-phenylchromen-4-one backbone with no hydroxyl group substitution at position 2. Isoflavonoids are derived from the flavonoid biosynthesis pathway via liquiritigenin or naringenin.

## Pterocarpan biosynthesis, daidzein => medicarpin (module M00942, complete in this genome)
1. Daidzein => Formononetin. Daidzein + S-Adenosyl-L-methionine <=> Formononetin + S-Adenosyl-L-homocysteine (R06564, EC 2.1.1.46, 2.1.1.212). Catalysed by 2,7,4'-trihydroxyisoflavanone 4'-O-methyltransferase / isoflavone 4'-O-methyltransferase: 127108027.
2. Formononetin => 2'-Hydroxyformononetin. Formononetin + [Reduced NADPH---hemoprotein reductase] + Oxygen <=> 2'-Hydroxyformononetin + [Oxidized NADPH---hemoprotein reductase] + H2O (R06560, EC 1.14.14.89, 1.14.14.90). Catalysed by isoflavone/4'-methoxyisoflavone 2'-hydroxylase: 127074396, 127120436, 127120437, 127120438, 127127982, 127105873, 127107394.
3. 2'-Hydroxyformononetin => (-)-Vestitone. 2'-Hydroxyformononetin + NADPH + H+ <=> (-)-Vestitone + NADP+ (R06562, EC 1.3.1.45). Catalysed by 2'-hydroxyisoflavone reductase: 127120219.
4. (-)-Vestitone => 7,2'-Dihydroxy-4'-methoxy-isoflavanol. (-)-Vestitone + NADPH + H+ <=> 7,2'-Dihydroxy-4'-methoxy-isoflavanol + NADP+ (R07737, EC 1.1.1.348). Catalysed by vestitone reductase: 127127236.
5. 7,2'-Dihydroxy-4'-methoxy-isoflavanol => Medicarpin. 7,2'-Dihydroxy-4'-methoxy-isoflavanol <=> Medicarpin + H2O (R07738, EC 4.2.1.139). Catalysed by pterocarpan synthase: 127126201.

## Isoflavone biosynthesis, liquiritigenin/naringenin => daidzein/genistein (module M00941, complete in this genome)
1. Liquiritigenin => 2,7,4'-Trihydroxyisoflavanone. Liquiritigenin + Oxygen + [Reduced NADPH---hemoprotein reductase] <=> 2,7,4'-Trihydroxyisoflavanone + H2O + [Oxidized NADPH---hemoprotein reductase] (R07777, EC 1.14.14.87). Catalysed by 2-hydroxyisoflavanone synthase: 127101469, 127108024, 127108029.
2. 2,7,4'-Trihydroxyisoflavanone => Daidzein. 2,7,4'-Trihydroxyisoflavanone <=> Daidzein + H2O (R07317, EC 4.2.1.105). Catalysed by 2-hydroxyisoflavanone dehydratase: 127097146, 127076827.
3. New starting compound: Naringenin => 2-Hydroxy-2,3-dihydrogenistein. Naringenin + Oxygen + [Reduced NADPH---hemoprotein reductase] <=> 2-Hydroxy-2,3-dihydrogenistein + H2O + [Oxidized NADPH---hemoprotein reductase] (R07778, EC 1.14.14.87). Catalysed by 2-hydroxyisoflavanone synthase: 127101469, 127108024, 127108029.
4. 2-Hydroxy-2,3-dihydrogenistein => Genistein. 2-Hydroxy-2,3-dihydrogenistein <=> Genistein + H2O (R06793, EC 4.2.1.105). Catalysed by 2-hydroxyisoflavanone dehydratase: 127097146, 127076827.

## Further reactions
* Daidzein => 2'-Hydroxydaidzein. Daidzein + [Reduced NADPH---hemoprotein reductase] + Oxygen <=> 2'-Hydroxydaidzein + [Oxidized NADPH---hemoprotein reductase] + H2O (R06606, EC 1.14.14.90). Catalysed by isoflavone/4'-methoxyisoflavone 2'-hydroxylase: 127074396, 127120436, 127120437, 127120438, 127127982, 127105873, 127107394.
* Daidzein => Isoformononetin. Daidzein + S-Adenosyl-L-methionine <=> Isoformononetin + S-Adenosyl-L-homocysteine (R07724, EC 2.1.1.150). Catalysed by isoflavone-7-O-methyltransferase: 127128641, 127128642, 127128643, 127128644, 127128645.
* Formononetin => Calycosin. Formononetin + [Reduced NADPH---hemoprotein reductase] + Oxygen <=> Calycosin + [Oxidized NADPH---hemoprotein reductase] + H2O (R03006, EC 1.14.14.88). Catalysed by isoflavone 3'-hydroxylase: 127138192.
* Pseudobaptigenin => 2',7-Dihydroxy-4',5'-methylenedioxyisoflavone. Pseudobaptigenin + [Reduced NADPH---hemoprotein reductase] + Oxygen <=> 2',7-Dihydroxy-4',5'-methylenedioxyisoflavone + [Oxidized NADPH---hemoprotein reductase] + H2O (R07746, EC 1.14.14.90). Catalysed by isoflavone/4'-methoxyisoflavone 2'-hydroxylase: 127074396, 127120436, 127120437, 127120438, 127127982, 127105873, 127107394.
* 2',7-Dihydroxy-4',5'-methylenedioxyisoflavone => (+)-Sophorol. 2',7-Dihydroxy-4',5'-methylenedioxyisoflavone + NADPH + H+ <=> (+)-Sophorol + NADP+ (R07747, EC 1.3.1.45). Catalysed by 2'-hydroxyisoflavone reductase: 127120219.
* (+)-6a-Hydroxymaackiain => Pisatin. (+)-6a-Hydroxymaackiain + S-Adenosyl-L-methionine <=> Pisatin + S-Adenosyl-L-homocysteine (R07750, EC 2.1.1.270). Catalysed by (+)-6a-hydroxymaackiain 3-O-methyltransferase: 127108081.
* 2',7-Dihydroxy-4',5'-methylenedioxyisoflavone => (-)-Sophorol. 2',7-Dihydroxy-4',5'-methylenedioxyisoflavone + NADPH + H+ <=> (-)-Sophorol + NADP+ (R07751, EC 1.3.1.45). Catalysed by 2'-hydroxyisoflavone reductase: 127120219.
* 6,7,4'-Trihydroxyflavanone => 2,6,7,4'-Tetrahydroxyisoflavanone. 6,7,4'-Trihydroxyflavanone + Oxygen + [Reduced NADPH---hemoprotein reductase] <=> 2,6,7,4'-Tetrahydroxyisoflavanone + H2O + [Oxidized NADPH---hemoprotein reductase] (R07715, EC 1.14.14.87). Catalysed by 2-hydroxyisoflavanone synthase: 127101469, 127108024, 127108029.
* Liquiritigenin => 7,4'-Dihydroxyflavone. Liquiritigenin + [Reduced NADPH---hemoprotein reductase] + Oxygen <=> 7,4'-Dihydroxyflavone + [Oxidized NADPH---hemoprotein reductase] + 2 H2O (R12277, EC 1.14.19.76). Catalysed by flavone synthase II: 127105441.
* 2,7,4'-Trihydroxyisoflavanone => 2,7-Dihydroxy-4'-methoxyisoflavanone. S-Adenosyl-L-methionine + 2,7,4'-Trihydroxyisoflavanone <=> S-Adenosyl-L-homocysteine + 2,7-Dihydroxy-4'-methoxyisoflavanone (R07722, EC 2.1.1.212). Catalysed by 2,7,4'-trihydroxyisoflavanone 4'-O-methyltransferase / isoflavone 4'-O-methyltransferase: 127108027.
* 2,7-Dihydroxy-4'-methoxyisoflavanone => Formononetin. 2,7-Dihydroxy-4'-methoxyisoflavanone <=> Formononetin + H2O (R07723, EC 4.2.1.105). Catalysed by 2-hydroxyisoflavanone dehydratase: 127097146, 127076827.
* Naringenin => Apigenin. Naringenin + [Reduced NADPH---hemoprotein reductase] + Oxygen <=> Apigenin + [Oxidized NADPH---hemoprotein reductase] + 2 H2O (R12278, EC 1.14.19.76). Catalysed by flavone synthase II: 127105441.
* Genistein => Biochanin A. S-Adenosyl-L-methionine + Genistein <=> S-Adenosyl-L-homocysteine + Biochanin A (R02931, EC 2.1.1.46, 2.1.1.212). Catalysed by 2,7,4'-trihydroxyisoflavanone 4'-O-methyltransferase / isoflavone 4'-O-methyltransferase: 127108027.
* Biochanin A => 2'-Hydroxybiochanin A. Biochanin A + [Reduced NADPH---hemoprotein reductase] + Oxygen <=> 2'-Hydroxybiochanin A + [Oxidized NADPH---hemoprotein reductase] + H2O (R06561, EC 1.14.14.90). Catalysed by isoflavone/4'-methoxyisoflavone 2'-hydroxylase: 127074396, 127120436, 127120437, 127120438, 127127982, 127105873, 127107394.
* Biochanin A => Pratensein. Biochanin A + [Reduced NADPH---hemoprotein reductase] + Oxygen <=> Pratensein + [Oxidized NADPH---hemoprotein reductase] + H2O (R07776, EC 1.14.14.88). Catalysed by isoflavone 3'-hydroxylase: 127138192.
* Genistein => 2'-Hydroxygenistein. Genistein + [Reduced NADPH---hemoprotein reductase] + Oxygen <=> 2'-Hydroxygenistein + [Oxidized NADPH---hemoprotein reductase] + H2O (R06607, EC 1.14.14.90). Catalysed by isoflavone/4'-methoxyisoflavone 2'-hydroxylase: 127074396, 127120436, 127120437, 127120438, 127127982, 127105873, 127107394.
* Genistein => Prunetin. Genistein + S-Adenosyl-L-methionine <=> Prunetin + S-Adenosyl-L-homocysteine (R06794, EC 2.1.1.150). Catalysed by isoflavone-7-O-methyltransferase: 127128641, 127128642, 127128643, 127128644, 127128645.

## Modules complete in this genome
* Isoflavone biosynthesis, liquiritigenin/naringenin => daidzein/genistein (M00941)
* Pterocarpan biosynthesis, daidzein => medicarpin (M00942)
